L-proline degradation into L-glutamate in Burkholderia pseudomallei 1026b

Class: Amino-acid degradation. Proteins placed by automatic annotation (unreviewed entries).

Sub-pathway: L-glutamate from L-proline
Step 2 of 2: L-glutamate gamma-semialdehyde dehydrogenase (EC 1.2.1.88); proline dehydrogenase (EC 1.5.5.2). Genes: putA (BP1026B_I3677, A0A0H3HV90)
  L-glutamate 5-semialdehyde + NAD(+) + H2O = L-glutamate + NADH + 2 H(+) [RHEA:30235]
  L-proline + a quinone = (S)-1-pyrroline-5-carboxylate + a quinol + H(+) [RHEA:23784]
